DUMP biosynthesis in Hypsizygus marmoreus

Class: Pyrimidine metabolism. Proteins placed by automatic annotation (unreviewed entries).

Sub-pathway: dUMP from dCTP (dUTP route)
Step 2 of 2: dUTP diphosphatase (EC 3.6.1.23). Genes: niiA (Hypma_009654, A0A369JMU4)
  dUTP + H2O = dUMP + diphosphate + H(+) [RHEA:10248]
